Pyruvate fermentation to lactate in Lactobacillus iners DSM 13335

Class: Fermentation. Proteins placed by automatic annotation (unreviewed entries).

Sub-pathway: (S)-lactate from pyruvate
Step 1 of 1: L-lactate dehydrogenase (EC 1.1.1.27). Genes: ldhA (HMPREF0520_0504, C8PBN4)
  (S)-lactate + NAD(+) = pyruvate + NADH + H(+) [RHEA:23444]
